L-lysine biosynthesis via DAP pathway in Streptomyces marianii

Class: Amino-acid biosynthesis. Proteins placed by automatic annotation (unreviewed entries).

Sub-pathway: (S)-tetrahydrodipicolinate from L-aspartate
Step 1 of 4: aspartate kinase (EC 2.7.2.4). Genes: FEF34_17105 (A0A5R9E9B4)
  L-aspartate + ATP = 4-phospho-L-aspartate + ADP [RHEA:23776]
Step 2 of 4: aspartate-semialdehyde dehydrogenase (EC 1.2.1.11). Genes: asd (FEF34_25435, A0A5R9ED62)
  L-aspartate 4-semialdehyde + phosphate + NADP(+) = 4-phospho-L-aspartate + NADPH + H(+) [RHEA:24284]
Step 3 of 4: 4-hydroxy-tetrahydrodipicolinate synthase (EC 4.3.3.7). Genes: dapA (FEF34_09480, A0A5R9E1R9)
  L-aspartate 4-semialdehyde + pyruvate = (2S,4S)-4-hydroxy-2,3,4,5-tetrahydrodipicolinate + H2O + H(+) [RHEA:34171]
Step 4 of 4: 4-hydroxy-tetrahydrodipicolinate reductase (EC 1.17.1.8). Genes: dapB (FEF34_09505, A0A5R9E323)
  (S)-2,3,4,5-tetrahydrodipicolinate + NADP(+) + H2O = (2S,4S)-4-hydroxy-2,3,4,5-tetrahydrodipicolinate + NADPH + H(+) [RHEA:35331]
  (S)-2,3,4,5-tetrahydrodipicolinate + NAD(+) + H2O = (2S,4S)-4-hydroxy-2,3,4,5-tetrahydrodipicolinate + NADH + H(+) [RHEA:35323]

Sub-pathway: LL-2,6-diaminopimelate from (S)-tetrahydrodipicolinate (succinylase route)
Step 1 of 3: 2,3,4,5-tetrahydropyridine-2,6-dicarboxylate N-succinyltransferase (EC 2.3.1.117). Genes: dapD (FEF34_30230, A0A5R9EFK7)
  (S)-2,3,4,5-tetrahydrodipicolinate + succinyl-CoA + H2O = (S)-2-succinylamino-6-oxoheptanedioate + CoA [RHEA:17325]

Sub-pathway: DL-2,6-diaminopimelate from LL-2,6-diaminopimelate
Step 1 of 1: diaminopimelate epimerase (EC 5.1.1.7). Genes: dapF (FEF34_39705, A0A5R9DRI7), dapF (FEF34_09260, A0A5R9E033)
  (2S,6S)-2,6-diaminopimelate = meso-2,6-diaminopimelate [RHEA:15393]

Sub-pathway: L-lysine from DL-2,6-diaminopimelate
Step 1 of 1: diaminopimelate decarboxylase (EC 4.1.1.20). Genes: lysA (FEF34_11635, A0A5R9E1A4), lysA (FEF34_37545, A0A5R9EJM8)
  meso-2,6-diaminopimelate + H(+) = L-lysine + CO2 [RHEA:15101]
